# Protein biosynthesis > ribosome biogenesis > small ribosomal subunit (SSU) > SSU proteome > component RPS8

Organism: Utricularia gibba
Source: MapMan bin assignment (PLAZA 5.0)

Genes assigned to this bin (4):
unitig_26.g9435, unitig_27.g25216, unitig_699.g19503, unitig_749.g13594

Identifier: 17.1.3.1.9
Parent bin: Protein biosynthesis > ribosome biogenesis > small ribosomal subunit (SSU) > SSU proteome
